L-proline biosynthesis in Andreesenia angusta

Class: Amino-acid biosynthesis. Proteins placed by automatic annotation (unreviewed entries).

Sub-pathway: L-glutamate 5-semialdehyde from L-glutamate
Step 1 of 2: glutamate 5-kinase (EC 2.7.2.11). Genes: proB (EUAN_18930, A0A1S1V5E0)
  L-glutamate + ATP = L-glutamyl 5-phosphate + ADP [RHEA:14877]
Step 2 of 2: glutamate-5-semialdehyde dehydrogenase (EC 1.2.1.41). Genes: proA (EUAN_18940, A0A1S1V5M1)
  L-glutamate 5-semialdehyde + phosphate + NADP(+) = L-glutamyl 5-phosphate + NADPH + H(+) [RHEA:19541]

Sub-pathway: L-proline from L-glutamate 5-semialdehyde
Step 1 of 1: pyrroline-5-carboxylate reductase (EC 1.5.1.2). Genes: proC (EUAN_17960, A0A1S1V567)
  L-proline + NAD(+) = (S)-1-pyrroline-5-carboxylate + NADH + 2 H(+) [RHEA:14105]
  L-proline + NADP(+) = (S)-1-pyrroline-5-carboxylate + NADPH + 2 H(+) [RHEA:14109]
